L-lysine degradation via saccharopine pathway in Acinetobacter schindleri NIPH 900

Class: Amino-acid degradation. Proteins placed by automatic annotation (unreviewed entries).

Sub-pathway: glutaryl-CoA from L-lysine
Step 6 of 6: dihydrolipoyllysine-residue succinyltransferase (EC 2.3.1.61). Genes: F965_03094 (N8XRD8)
  N(6)-[(R)-dihydrolipoyl]-L-lysyl-[protein] + succinyl-CoA = N(6)-[(R)-S(8)-succinyldihydrolipoyl]-L-lysyl-[protein] + CoA [RHEA:15213]
